EMBL GEMs Rhodobacter capsulatus SB 1003: Vitamins and Cofactor Biosynthesis
Organism: Rhodobacter capsulatus SB 1003
6 reactions and 4 genes.
The model file names no subsystems; reactions are grouped by the subsystem or pathway that their identifiers have in BiGG, VMH, KEGG or MetaCyc, so a group may be only a fragment of its pathway.

reaction | equation | compartment | EC | gene rule | PMID
ACPS: Acyl Carrier Protein Synthase | CoA + H2O -> 2 H+ + Pantetheine 4'-phosphate + Adenosine 3',5'-bisphosphate | cytosol | 3.6.1.- | RCAP_RS00980 | -
CPPPGOAN2: Oxygen Independent coproporphyrinogen-III oxidase | 2 S-Adenosyl-L-methionine + Coproporphyrinogen III + 2 NADPH + 2 Ferredoxin (oxidized form 4:2) -> 2 CO2 + 2 5'-Deoxyadenosine + 2 H+ + 2 L-Methionine + 2 NADP+ + Protoporphyrinogen IX + 2 Ferredoxin (reduced form 4:2) | cytosol | - | hemW | -
HMPK2: Hydroxymethylpyrimidine kinase (CTP) | 4-Amino-5-hydroxymethyl-2-methylpyrimidine + CTP -> 4-Amino-2-methyl-5-phosphomethylpyrimidine + CDP + H+ | cytosol | - | thiE | -
HMPK3: Hydroxymethylpyrimidine kinase (UTP) | 4-Amino-5-hydroxymethyl-2-methylpyrimidine + UTP -> 4-Amino-2-methyl-5-phosphomethylpyrimidine + H+ + UDP | cytosol | - | thiE | -
HMPK4: Hydroxymethylpyrimidine kinase (GTP) | 4-Amino-5-hydroxymethyl-2-methylpyrimidine + GTP -> 4-Amino-2-methyl-5-phosphomethylpyrimidine + GDP + H+ | cytosol | - | thiE | -
PPNCL: Phosphopantothenate-cysteine ligase | D-4'-Phosphopantothenate + CTP + L-Cysteine -> N-((R)-4-Phosphopantothenoyl)-L-cysteine + CDP + H+ + Phosphate | cytosol | 6.3.2.5 | coaBC | -

Genes: RCAP_RS00980, hemW, thiE, coaBC